L-arginine degradation via AST pathway in Paraburkholderia tuberum

Class: Amino-acid degradation. Proteins placed by automatic annotation (unreviewed entries).

Sub-pathway: L-glutamate and succinate from L-arginine
Step 2 of 5: N-succinylarginine dihydrolase (EC 3.5.3.23). Genes: astB (SAMN05445850_2809, A0A1H1GBK8)
  N(2)-succinyl-L-arginine + 2 H2O + 2 H(+) = N(2)-succinyl-L-ornithine + 2 NH4(+) + CO2 [RHEA:19533]
Step 4 of 5: succinylglutamate-semialdehyde dehydrogenase (EC 1.2.1.71). Genes: astD (SAMN05445850_2808, A0A1H1GBI7)
  N-succinyl-L-glutamate 5-semialdehyde + NAD(+) + H2O = N-succinyl-L-glutamate + NADH + 2 H(+) [RHEA:10812]
Step 5 of 5: succinylglutamate desuccinylase (EC 3.5.1.96). Genes: astE (SAMN05445850_2810, A0A1H1GBF6)
  N-succinyl-L-glutamate + H2O = L-glutamate + succinate [RHEA:15169]
